MapMan bin: RNA biosynthesis > RNA polymerase II-dependent transcription > transcription initiation > TFIIa basal transcription factor heterodimer
Species: Marchantia polymorpha
Database: MapMan bin assignment (MapMan store resource 538)
Identifier: 15.3.3.1
Parent bin: RNA biosynthesis > RNA polymerase II-dependent transcription > transcription initiation
Child terms with annotated genes: RNA biosynthesis > RNA polymerase II-dependent transcription > transcription initiation > TFIIa basal transcription factor heterodimer > large subunit (1); RNA biosynthesis > RNA polymerase II-dependent transcription > transcription initiation > TFIIa basal transcription factor heterodimer > small subunit (2)

RNA biosynthesis > RNA polymerase II-dependent transcription > transcription initiation > TFIIa basal transcription factor heterodimer > large subunit (1):
- mapoly0112s0032

RNA biosynthesis > RNA polymerase II-dependent transcription > transcription initiation > TFIIa basal transcription factor heterodimer > small subunit (2):
- mapoly0012s0108
- mapoly0067s0078
